Cell wall organisation > pectin > modification and degradation > pectin acetylesterase
Lupinus albus, MapMan bin assignment (PLAZA 5.0)

Identifier: 21.3.5.4
Parent bin: Cell wall organisation > pectin > modification and degradation

Genes assigned to this bin (11):
- Lalb_Chr02g0141091
- Lalb_Chr02g0147251
- Lalb_Chr02g0147451
- Lalb_Chr03g0042171
- Lalb_Chr05g0215281
- Lalb_Chr06g0161171
- Lalb_Chr09g0325121
- Lalb_Chr09g0334401
- Lalb_Chr09g0334411
- Lalb_Chr12g0200471
- Lalb_Chr18g0046311
